Inflammatory bowel disease - Macaca thibetana thibetana (Pere David's macaque)
KEGG pathway mthb05321
Organism: Macaca thibetana thibetana (Pere David's macaque) (Eukaryotes > Animals > Mammals > Primates)
The steps and any description are KEGG's general ones. This genome's genes are matched to them by orthology.
Class: Human Diseases > Immune disease

Inflammatory bowel disease (IBD), which includes Crohn disease (CD) and ulcerative colitis (UC), is characterized by chronic inflammation of the gastrointestinal tract due to environmental and genetic factors, infectious microbes, and the dysregulated immune system. Although many environmental factors (for example, geographic locations, smoking, etc.) affect the development of IBD, the most crucial might be the luminal (external) environment of the epithelial cells. There are pathogens that are found in increasing frequency in IBD. The microbial components such as flagellin, peptidoglycan, and lipopolysaccharide are recognized by receptors such as toll-like receptors (TLRs) and nucleotide-binding oligomerization domain (NOD) proteins, and also by antigen-presenting cells (APCs) in genetically susceptible host. The TLR recognition triggers the activation of NF-kappaB, leading to an inflammatory response. APC-expressed gene NOD2 has been associated with Crohn disease. In case of mutations of NOD2, negative regulation of IL-12 production is reduced with the stimulation of muramyl dipeptide (MDP), leading to CD. In addition, the APC mediates the differentiation of naive T cells into effector T cells (Th1, Th17, Th2) and natural killer T (NKT) cells. Th1 and Th17 cells produce high levels of IFN-gamma and IL-17, -22, respectively, both of which promote CD. In contrast, Th2 cells produce IL-4, -5, -10, which together with IL-13 from NKT induce UC.

[Interactions and regulation (reference wiring, genes placed by orthology)]
* TLR5 activates NFKB1/RELA.
* NFKB1/RELA induces expression of TNF.
* TLR2 activates NFKB1/RELA.
* TLR4 activates NFKB1/RELA.
* IFNG activates IFNGR1/IFNGR2.
* IFNGR1/IFNGR2 activates STAT1.
* STAT1 induces expression of TBX21.
* TBX21 inhibits and induces expression of IL4 and IL5.
* TBX21 induces expression of IL12RB2.
* IL12RB2 activates STAT4.
* IL12RB2 indirectly induces expression of IL18R1/IL18RAP.
* STAT4 induces expression of IL2.
* IL18R1/IL18RAP indirectly activates JUN and NFKB1/RELA.
* JUN induces expression of IFNG.
* NFKB1/RELA induces expression of IFNG.
* IL18 activates IL18R1/IL18RAP.
* NFKB1/RELA induces expression of IL12A/IL12B.
* IL12A/IL12B activates IL12RB2 and IL12RB1.
* IL12RB1 activates STAT4.
* IL12RB1 indirectly induces expression of IL18R1/IL18RAP.
* 126952222 [MHC2] group (126952222 [MHC2], 126952695 [MHC2], 126952697 [MHC2], 126952698 [MHC2], 126952699 [MHC2], 126952700 [MHC2], 126952701 [MHC2], 126952702 [MHC2], 126952777 [MHC2], 126952785 [MHC2], 126952790 [MHC2], 126952792 [MHC2], 126952793 [MHC2], 126952833 [MHC2]) activates 126958307 [TRAV]/126951109 [TRBV].
* TGFB1/TGFB2/TGFB3 indirectly activates SMAD2/SMAD3.
* IL6 indirectly activates STAT3.
* STAT3 induces expression of IL21.
* IL21 activates IL21R.
* IL21R activates STAT3.
* STAT3 indirectly activates IL23R.
* IL23R activates STAT3.
* STAT3 induces expression of RORC and RORA.
* RORA induces expression of IL17A/IL17F and IL22.
* RORC induces expression of IL17A/IL17F and IL22.
* FOXP3 inhibits RORC.
* IL23A activates IL23R and IL12RB1.
* IL12RB1 activates STAT3.
* IL4 activates IL4R and IL2RG.
* IL2RG activates STAT6.
* STAT6 induces expression of GATA3 and IL10.
* GATA3 indirectly induces expression of IL4.
* GATA3 induces expression of IL5 and IL13.
* GATA3 indirectly inhibits IFNG.
* IL4R activates STAT6.
* MAF induces expression of IL4.
* NFATC1 induces expression of IL4.
* TGFB1/TGFB2/TGFB3 indirectly activates FOXP3.

[Genes]
* NFKB1 (126955390): nuclear factor NF-kappa-B p105 subunit [K02580]
* TNF (126953141): tumor necrosis factor isoform X1 [K03156]
* IL1A (126933365): interleukin-1 alpha isoform X1 [K04383]
* NFATC1 (126941512): nuclear factor of activated T-cells, cytoplasmic 1 [K04446]
* JUN (126962798): transcription factor AP-1 [K04448]
* SMAD2 (126941494): mothers against decapentaplegic homolog 2 [K04500]
* IL1B (126933366): interleukin-1 beta [K04519]
* IFNG (126930989): interferon gamma [K04687]
* STAT3 (126938424): signal transducer and activator of transcription 3 [K04692]
* RELA (126935358): transcription factor p65 [K04735]
* IL12RB1 (126942203): interleukin-12 receptor subunit beta-1 isoform X1 [K05063]
* IL12RB2 (126939056): interleukin-12 receptor subunit beta-2 [K05064]
* IL23R (126938995): interleukin-23 receptor [K05065]
* IL2RG (126946182): cytokine receptor common subunit gamma isoform X1 [K05070]
* IL4R (126944434): interleukin-4 receptor subunit alpha isoform X1 [K05071]
* IL21R (126944442): interleukin-21 receptor [K05075]
* IFNGR1 (126952034): interferon gamma receptor 1 isoform X1 [K05132]
* IFNGR2 (126951668): interferon gamma receptor 2 [K05133]
* IL18R1 (126933512): interleukin-18 receptor 1 isoform X1 [K05173]
* IL18RAP (126933630): interleukin-18 receptor accessory protein [K05174]
* IL6 (126950025): interleukin-6 isoform X1 [K05405]
* IL12A (126949358): interleukin-12 subunit alpha isoform X1 [K05406]
* IL12B (126957215): interleukin-12 subunit beta [K05425]
* IL23A (126931219): interleukin-23 subunit alpha isoform X1 [K05426]
* IL5 (126956041): interleukin-5 [K05428]
* IL2 (126955754): interleukin-2 [K05429]
* IL4 (126956021): interleukin-4 isoform X1 [K05430]
* IL21 (126955752): interleukin-21 [K05434]
* IL13 (126956018): interleukin-13 [K05435]
* IL10 (126949419): interleukin-10 isoform X1 [K05443]
* IL22 (126930987): interleukin-22 [K05445]
* IL18 (126935802): interleukin-18 isoform X1 [K05482]
* IL17A (126953695): interleukin-17A [K05489]
* IL17F (126953693): interleukin-17F [K05494]
* 126952222: MHC class II antigen [K06752]
* 126952695: MHC class II antigen [K06752]
* 126952697: MHC class II antigen [K06752]
* 126952698: MHC class II antigen [K06752]
* 126952699: MHC class II antigen [K06752]
* 126952700: MHC class II antigen [K06752]
* 126952701: MHC class II antigen [K06752]
* 126952702: MHC class II antigen [K06752]
* 126952777: MHC class II antigen [K06752]
* 126952785: MHC class II antigen [K06752]
* 126952790: MHC class II antigen [K06752]
* 126952792: MHC class II antigen [K06752]
* 126952793: MHC class II antigen [K06752]
* 126952833: MHC class II antigen [K06752]
* RORA (126958728): nuclear receptor ROR-alpha isoform X1 [K08532]
* RORC (126933972): RAR-related orphan receptor gamma [K08534]
* MAF (126943972): transcription factor Maf [K09035]
* TLR2 (126955690): toll-like receptor 2 [K10159]
* TLR4 (126936830): toll-like receptor 4 isoform X1 [K10160]
* FOXP3 (126945552): forkhead box P3 [K10163]
* NOD2 (126944903): nucleotide-binding oligomerization domain-containing protein 2 [K10165]
* TBX21 (126938458): T-box protein 21 [K10166]
* TLR5 (126948340): toll-like receptor 5 [K10168]
* 126958307: T cell receptor alpha chain V region [K10784]
* 126951109: T-cell receptor beta chain V region [K10785]
* STAT1 (126932637): signal transducer and activator of transcription 1 [K11220]
* STAT4 (126932635): signal transducer and activator of transcription 4 isoform X1 [K11222]
* STAT6 (126930369): signal transducer and activator of transcription 6 [K11225]
* TGFB1 (126941768): transforming growth factor beta-1 proprotein isoform X1 [K13375]
* TGFB2 (126948495): transforming growth factor beta-2 proprotein isoform X1 [K13376]
* TGFB3 (126959539): transforming growth factor beta-3 proprotein [K13377]
* GATA3 (126962932): GATA-binding protein 3 [K17895]
* SMAD3 (126957972): mothers against decapentaplegic homolog 3 [K23605]
